EMBL GEMs Paenibacillus yonginensis DCY84: Central Metabolism
Organism: Paenibacillus yonginensis DCY84
3 reactions and 3 genes.
The model file names no subsystems; reactions are grouped by the subsystem or pathway that their identifiers have in BiGG, VMH, KEGG or MetaCyc, so a group may be only a fragment of its pathway.

1. Gamma-hydroxybutyrate dehydrogenase (NADPH) (GHBDHy), EC 1.1.1.-, 1.1.1.
   H+ + NADPH + Succinic semialdehyde ⇌ Gamma-hydroxybutyrate + NADP+  (cytosol)
   Genes: WP_068694004.1

2. Isobutyryl-CoA mutase (IBTMr), EC 5.4.99.13
   Butanoyl-CoA ⇌ Isobutyryl-CoA  (cytosol)

3. Inositol 2-dehydrogenase (INS2D), EC 1.1.1.18
   Myo-Inositol + NAD+ → H+ + NADH + 2-Inosose  (cytosol)
   Genes: WP_068693405.1 or WP_068699417.1

Genes: WP_068694004.1, WP_068693405.1, WP_068699417.1